One subsystem of EMBL GEMs Roseomonas rosea DSM 14916, a genome-scale metabolic model of Roseomonas rosea DSM 14916: 16 reactions and 2 genes.
The model file names no subsystems; reactions are grouped by the subsystem or pathway that their identifiers have in BiGG, VMH, KEGG or MetaCyc, so a group may be only a fragment of its pathway.

- (R)-3-Hydroxyoctanoyl-[acyl-carrier protein] + CoA <=> Acyl carrier protein + (R)-Hydroxyoctanoyl-CoA in the cytosol. 3 Hydroxyacyl ACPCoA Transacylase, no gene assigned.
- (R)-Hydroxyoctanoyl-CoA + Medium-chain length Polyhydroxyalkanoate growing. => CoA + C8:0-Medium-chain length Polyhydroxyalkanoate. in the cytosol. PHAPC80, encoded by WP_086062244.1.
- CoA + C8:0-Medium-chain length Polyhydroxyalkanoate. => (R)-Hydroxyoctanoyl-CoA + Medium-chain length Polyhydroxyalkanoate growing. in the cytosol. DPHAPC80, no gene assigned.
- 3-Oxooctanoyl-CoA + H+ + NADPH <=> NADP+ + (R)-Hydroxyoctanoyl-CoA in the cytosol. 3R  3 Hydroxyacyl CoANADP oxidoreductase (EC 1.1.1.36), encoded by WP_073133225.1.
- (R)-Hydroxydecanoyl-CoA + Medium-chain length Polyhydroxyalkanoate growing. => CoA + C10:0-Medium-chain length Polyhydroxyalkanoate. in the cytosol. PHAPC100, encoded by WP_086062244.1.
- CoA + C10:0-Medium-chain length Polyhydroxyalkanoate. => (R)-Hydroxydecanoyl-CoA + Medium-chain length Polyhydroxyalkanoate growing. in the cytosol. DPHAPC100, no gene assigned.
- (R)-3-Hydroxydodecanoyl-CoA + Medium-chain length Polyhydroxyalkanoate growing. => CoA + C12:0-Medium-chain length Polyhydroxyalkanoate. in the cytosol. PHAPC120, encoded by WP_086062244.1.
- CoA + C12:0-Medium-chain length Polyhydroxyalkanoate. => (R)-3-Hydroxydodecanoyl-CoA + Medium-chain length Polyhydroxyalkanoate growing. in the cytosol. DPHAPC120, no gene assigned.
- (R)-Hydroxydodecanoyl-5-en-CoA + Medium-chain length Polyhydroxyalkanoate growing. => CoA + C12:1-Medium-chain length Polyhydroxyalkanoate. in the cytosol. PHAPC121, encoded by WP_086062244.1.
- CoA + C12:1-Medium-chain length Polyhydroxyalkanoate. => (R)-Hydroxydodecanoyl-5-en-CoA + Medium-chain length Polyhydroxyalkanoate growing. in the cytosol. DPHAPC121, no gene assigned.
- (R)-3-hydroxytetradecanoyl-coa + Medium-chain length Polyhydroxyalkanoate growing. => CoA + C14:0-Medium-chain length Polyhydroxyalkanoate. in the cytosol. PHAPC140, encoded by WP_086062244.1.
- CoA + C14:0-Medium-chain length Polyhydroxyalkanoate. => (R)-3-hydroxytetradecanoyl-coa + Medium-chain length Polyhydroxyalkanoate growing. in the cytosol. DPHAPC140, no gene assigned.
- (R)-3-hydroxy-cis-myristol-7-eoyl-CoA + Medium-chain length Polyhydroxyalkanoate growing. => CoA + C14:1-Medium-chain length Polyhydroxyalkanoate. in the cytosol. PHAPC141, encoded by WP_086062244.1.
- CoA + C14:1-Medium-chain length Polyhydroxyalkanoate. => (R)-3-hydroxy-cis-myristol-7-eoyl-CoA + Medium-chain length Polyhydroxyalkanoate growing. in the cytosol. DPHAPC141, no gene assigned.
- (R)-Hydroxyhexanoyl-CoA + Medium-chain length Polyhydroxyalkanoate growing. => CoA + C6:0-Medium-chain length Polyhydroxyalkanoate in the cytosol. PHAPC60, encoded by WP_086062244.1.
- CoA + C6:0-Medium-chain length Polyhydroxyalkanoate => (R)-Hydroxyhexanoyl-CoA + Medium-chain length Polyhydroxyalkanoate growing. in the cytosol. DPHAPC60, no gene assigned.

Subsystem: PHAs Metabolism